# DNA damage response > nucleotide excision repair (NER) > multi-functional TFIIh complex > CAK kinase module

Organism: Avicennia marina
Source: MapMan bin assignment (PLAZA 5.0)

DNA damage response > nucleotide excision repair (NER) > multi-functional TFIIh complex > CAK kinase module > scaffolding subunit TFB3 (1):
MSTRG.25456

DNA damage response > nucleotide excision repair (NER) > multi-functional TFIIh complex > CAK kinase module > cyclin subunit (1):
MSTRG.6641

DNA damage response > nucleotide excision repair (NER) > multi-functional TFIIh complex > CAK kinase module > cyclin-dependent kinase subunit (1):
MSTRG.9283

Identifier: 14.6.3.1
Parent bin: DNA damage response > nucleotide excision repair (NER) > multi-functional TFIIh complex
Child terms with annotated genes: DNA damage response > nucleotide excision repair (NER) > multi-functional TFIIh complex > CAK kinase module > scaffolding subunit TFB3 (1); DNA damage response > nucleotide excision repair (NER) > multi-functional TFIIh complex > CAK kinase module > cyclin subunit (1); DNA damage response > nucleotide excision repair (NER) > multi-functional TFIIh complex > CAK kinase module > cyclin-dependent kinase subunit (1)
